One subsystem of EMBL GEMs Nocardia pseudobrasiliensis NBRC 108224, a genome-scale metabolic model of Nocardia pseudobrasiliensis NBRC 108224: 3 reactions and 1 gene.
The model file names no subsystems; reactions are grouped by the subsystem or pathway that their identifiers have in BiGG, VMH, KEGG or MetaCyc, so a group may be only a fragment of its pathway.

reaction | equation | compartment | EC | gene rule | PMID
D-glucarate transport via proton symport, reversible | D-Glucarate [extracellular space] + H+ [extracellular space] <-> D-Glucarate [cytosol] + H+ [cytosol] | several | - | - | -
3-hydroxycinnamic acid transport via proton symport, reversible | 3-hydroxycinnamic acid [extracellular space] + H+ [extracellular space] <-> 3-hydroxycinnamic acid [cytosol] + H+ [cytosol] | several | - | WP_068005142.1 | -
3-(3-hydroxyphenyl)propionate transport via proton symport, reversible | 3-(3-hydroxy-phenyl)propionate [extracellular space] + H+ [extracellular space] <-> 3-(3-hydroxy-phenyl)propionate [cytosol] + H+ [cytosol] | several | - | WP_068005142.1 | -

Subsystem: Putative Transporters